One subsystem of Gut microbiome atlas model msp_1472c, a genome-scale metabolic model of unclassified Paraeggerthella (metagenomic species pangenome msp_1472c): 6 reactions.
The model file names no subsystems; reactions are grouped by the subsystem or pathway that their identifiers have in BiGG, VMH, KEGG or MetaCyc, so a group may be only a fragment of its pathway.

reaction | equation | compartment | EC | gene rule | PMID
L-Valine:pyruvate aminotransferase | Pyruvate + L-Valine <-> L-Alanine + 3-Methyl-2-oxobutanoate | cytosol | 2.6.1.66 | - | -
3-Carboxy-3-hydroxy-4-methylpentanoate 3-methyl-2-oxobutanoate-lyase | H2O + Acetyl-CoA + 3-Methyl-2-oxobutanoate -> CoA + H+ + 2-Isopropylmalate | cytosol | 2.3.3.13, 4.1.3.12 | - | -
2-Isopropylmalate hydro-lyase | 2-Isopropylmalate <-> H2O + 2-Isopropylmaleate | cytosol | 4.2.1.33 | - | -
3-Isopropylmalate hydro-lyase | 3-Isopropylmalate <-> H2O + 2-Isopropylmaleate | cytosol | 4.2.1.33 | - | -
(R)-2-Methylmalate hydro-lyase | D-Citramalate <-> H2O + Citraconate | cytosol | 4.2.1.35 | - | -
rxn02751 | H2O + Citraconate <-> D-erythro-3-Methylmalate | cytosol | - | - | -

Subsystem: Valine, leucine and isoleucine biosynthesis